One subsystem of Chlorella Ohadii GEM (fayazsoleymani/c_ohadii_GEM), a genome-scale metabolic model of Chlorella ohadii: 4 reactions and 4 genes.
The model file names no subsystems; reactions are grouped by the subsystem or pathway that their identifiers have in BiGG, VMH, KEGG or MetaCyc, so a group may be only a fragment of its pathway.

1. tRNA U34 hydroxylase
   oxygen + 2 tRNA-uridine34 -> 2 5-HYDROXYU34-TRNA  (cytoplasm)
   Genes: KAI7843859.1

2. naringenin chalcone dimethylallyltransferase, EC 2.5.1.136
   naringenin chalcone [chloroplast] + prenyl diphosphate [chloroplast] + 9.04953e-05 prot_KAI7840072.1 [0] -> desmethylxanthohumol [chloroplast] + H+ [chloroplast] + diphosphate [chloroplast]
   Genes: KAI7839417.1

3. lysophospholipid gamma-linolenoyltransferase, EC 2.3.1.23
   Gamma-linolenoyl-groups + CoA -> gamma-linolenoyl-CoA + Glycerolipids  (endoplasmicReticulum)
   Genes: KAI7837279.1

4. enoyl-CoA hydratase;Enoyl-CoA hydratase, mitochondrial;(3S)-3-hydroxyacyl-CoA hydro-lyase;2-enoyl-CoA hydratase, EC 4.2.1.17
   H2O [mitochondrion] + TRANS-D2-ENOYL-COA [mitochondrion] + 2.86194e-05 prot_KAI7838688.1 [0] -> L-3-HYDROXYACYL-COA [mitochondrion]
   Genes: KAI7838571.1

Genes: KAI7843859.1, KAI7839417.1, KAI7837279.1, KAI7838571.1

Subsystem: fatty acid beta-oxidation VI (mammalian peroxisome)